Organism: Lacisediminihabitans profunda. Proteins placed by automatic annotation (unreviewed entries).

Sub-pathway: XMP from IMP
Step 1 of 1: IMP dehydrogenase (EC 1.1.1.205). Genes: guaB (FVP33_09490, A0A5C8UPM2)
  IMP + NAD(+) + H2O = XMP + NADH + H(+) [RHEA:11708]

Pathway: XMP biosynthesis via de novo pathway (purine metabolism) in Lacisediminihabitans profunda.
